DUMP biosynthesis in Cyclobacterium lianum

Class: Pyrimidine metabolism. Proteins placed by automatic annotation (unreviewed entries).

Sub-pathway: dUMP from dCTP (dUTP route)
Step 2 of 2: dUTP diphosphatase (EC 3.6.1.23). Genes: dut (SAMN04488057_11173, A0A1M7PWP1)
  dUTP + H2O = dUMP + diphosphate + H(+) [RHEA:10248]
